Cell cycle organisation > DNA replication > elongation > DNA polymerase delta complex
Panicum hallii, MapMan bin assignment (PLAZA 5.0)

Identifier: 13.2.3.2
Parent bin: Cell cycle organisation > DNA replication > elongation
Child terms with annotated genes: Cell cycle organisation > DNA replication > elongation > DNA polymerase delta complex > component POLD1 (1); Cell cycle organisation > DNA replication > elongation > DNA polymerase delta complex > component POLD2 (1); Cell cycle organisation > DNA replication > elongation > DNA polymerase delta complex > component POLD3 (1); Cell cycle organisation > DNA replication > elongation > DNA polymerase delta complex > component POLD4 (2)

Cell cycle organisation > DNA replication > elongation > DNA polymerase delta complex > component POLD1 (1):
Pahal.8G054900

Cell cycle organisation > DNA replication > elongation > DNA polymerase delta complex > component POLD2 (1):
Pahal.9G621300

Cell cycle organisation > DNA replication > elongation > DNA polymerase delta complex > component POLD3 (1):
Pahal.5G514500

Cell cycle organisation > DNA replication > elongation > DNA polymerase delta complex > component POLD4 (2):
Pahal.2G334950, Pahal.6G044400
